Tetrahydrobiopterin biosynthesis in Anopheles farauti

Class: Cofactor biosynthesis. Proteins placed by automatic annotation (unreviewed entries).

Other members. Genes: AFAF015870 (A0A182QSC5)
